# Ascorbate and aldarate metabolism - Nocardia yunnanensis
KEGG pathway nyu00053
Organism: Nocardia yunnanensis (Prokaryotes > Bacteria > Actinomycetota > Nocardia)
Derived from the reference map by orthology, which does not show that the pathway is active here.
Class: Metabolism > Carbohydrate metabolism

Reactions:
  UDP-glucose => UDP-glucuronate. UDP-glucose + H2O + 2 NAD+ <=> UDP-glucuronate + 2 NADH + 2 H+ (R00286, EC 1.1.1.22). Catalysed by UDPglucose 6-dehydrogenase: D7D52_04395.
  L-Ribulose 5-phosphate <=> D-Xylulose 5-phosphate (R05850, EC 5.1.3.4). Catalysed by L-ribulose-5-phosphate 4-epimerase: D7D52_14800.
  D-Glucuronolactone <=> D-Glucarate. D-Glucuronolactone + NAD+ + 2 H2O <=> D-Glucarate + NADH + H+ (R02957, EC 1.2.1.3). Catalysed by aldehyde dehydrogenase (NAD+): D7D52_03635, D7D52_21545.
  2,5-Dioxopentanoate <=> 2-Oxoglutarate. 2,5-Dioxopentanoate + NADP+ + H2O <=> 2-Oxoglutarate + NADPH + H+ (R00264, EC 1.2.1.3). Catalysed by aldehyde dehydrogenase (NAD+): D7D52_03635, D7D52_21545.
